Organism: Halarcobacter mediterraneus. Proteins placed by automatic annotation (unreviewed entries).

Sub-pathway: IMP from 5-formamido-1-(5-phospho-D-ribosyl)imidazole-4-carboxamide
Step 1 of 1: IMP cyclohydrolase (EC 3.5.4.10); phosphoribosylaminoimidazolecarboxamide formyltransferase (EC 2.1.2.3). Genes: purH (CP965_04620, A0A4Q1AZA1)
  IMP + H2O = 5-formamido-1-(5-phospho-D-ribosyl)imidazole-4-carboxamide [RHEA:18445]
  (6R)-10-formyltetrahydrofolate + 5-amino-1-(5-phospho-beta-D-ribosyl)imidazole-4-carboxamide = 5-formamido-1-(5-phospho-D-ribosyl)imidazole-4-carboxamide + (6S)-5,6,7,8-tetrahydrofolate [RHEA:22192]

Sub-pathway: N(1)-(5-phospho-D-ribosyl)glycinamide from 5-phospho-alpha-D-ribose 1-diphosphate
Step 1 of 2: amidophosphoribosyltransferase (EC 2.4.2.14). Genes: purF (CP965_06100, A0A4Q1AWC9)
  5-phospho-beta-D-ribosylamine + L-glutamate + diphosphate = 5-phospho-alpha-D-ribose 1-diphosphate + L-glutamine + H2O [RHEA:14905]
Step 2 of 2: phosphoribosylamine--glycine ligase (EC 6.3.4.13). Genes: purD (CP965_02210, A0A4Q1AW35)
  5-phospho-beta-D-ribosylamine + glycine + ATP = N(1)-(5-phospho-beta-D-ribosyl)glycinamide + ADP + phosphate + H(+) [RHEA:17453]

Sub-pathway: N(2)-formyl-N(1)-(5-phospho-D-ribosyl)glycinamide from N(1)-(5-phospho-D-ribosyl)glycinamide (10-formyl THF route)
Step 1 of 1: phosphoribosylglycinamide formyltransferase 1 (EC 2.1.2.2). Genes: purN (CP965_09310, A0A4Q1AV50)
  N(1)-(5-phospho-beta-D-ribosyl)glycinamide + (6R)-10-formyltetrahydrofolate = N(2)-formyl-N(1)-(5-phospho-beta-D-ribosyl)glycinamide + (6S)-5,6,7,8-tetrahydrofolate + H(+) [RHEA:15053]

Sub-pathway: N(2)-formyl-N(1)-(5-phospho-D-ribosyl)glycinamide from N(1)-(5-phospho-D-ribosyl)glycinamide (formate route)
Step 1 of 1: phosphoribosylglycinamide formyltransferase 2 (EC 6.3.1.21). Genes: purT (CP965_08655, A0A4Q1AVK5)
  N(1)-(5-phospho-beta-D-ribosyl)glycinamide + formate + ATP = N(2)-formyl-N(1)-(5-phospho-beta-D-ribosyl)glycinamide + ADP + phosphate + H(+) [RHEA:24829]

Sub-pathway: 5-amino-1-(5-phospho-D-ribosyl)imidazole from N(2)-formyl-N(1)-(5-phospho-D-ribosyl)glycinamide
Step 1 of 2: phosphoribosylformylglycinamidine synthase (EC 6.3.5.3). Genes: purS (CP965_06400, A0A4Q1AXC3), purL (CP965_04655, A0A4Q1B2T3)
  N(2)-formyl-N(1)-(5-phospho-beta-D-ribosyl)glycinamide + L-glutamine + ATP + H2O = 2-formamido-N(1)-(5-O-phospho-beta-D-ribosyl)acetamidine + L-glutamate + ADP + phosphate + H(+) [RHEA:17129]
Step 1 of 2: phosphoribosylformylglycinamidine synthase (EC 6.3.5.3); glutaminase (EC 3.5.1.2). Genes: purQ (CP965_06395, A0A4Q1B569)
  N(2)-formyl-N(1)-(5-phospho-beta-D-ribosyl)glycinamide + L-glutamine + ATP + H2O = 2-formamido-N(1)-(5-O-phospho-beta-D-ribosyl)acetamidine + L-glutamate + ADP + phosphate + H(+) [RHEA:17129]
  L-glutamine + H2O = L-glutamate + NH4(+) [RHEA:15889]
Step 2 of 2: phosphoribosylformylglycinamidine cyclo-ligase (EC 6.3.3.1). Genes: purM (CP965_08630, A0A4Q1ASM3)
  2-formamido-N(1)-(5-O-phospho-beta-D-ribosyl)acetamidine + ATP = 5-amino-1-(5-phospho-beta-D-ribosyl)imidazole + ADP + phosphate + H(+) [RHEA:23032]

Sub-pathway: 5-amino-1-(5-phospho-D-ribosyl)imidazole-4-carboxylate from 5-amino-1-(5-phospho-D-ribosyl)imidazole (N5-CAIR route)
Step 1 of 2: 5-(carboxyamino)imidazole ribonucleotide synthase (EC 6.3.4.18). Genes: purK (CP965_09635, A0A4Q1AT82)
  5-amino-1-(5-phospho-beta-D-ribosyl)imidazole + hydrogencarbonate + ATP = 5-carboxyamino-1-(5-phospho-D-ribosyl)imidazole + ADP + phosphate + 2 H(+) [RHEA:19317]
Step 2 of 2: 5-(carboxyamino)imidazole ribonucleotide mutase (EC 5.4.99.18). Genes: purE (CP965_09630, A0A4Q1ASZ2), purE (CP965_11795, A0A4Q1AWK1)
  5-carboxyamino-1-(5-phospho-D-ribosyl)imidazole + H(+) = 5-amino-1-(5-phospho-D-ribosyl)imidazole-4-carboxylate [RHEA:13193]

Sub-pathway: 5-amino-1-(5-phospho-D-ribosyl)imidazole-4-carboxamide from 5-amino-1-(5-phospho-D-ribosyl)imidazole-4-carboxylate
Step 1 of 2: phosphoribosylaminoimidazolesuccinocarboxamide synthase (EC 6.3.2.6). Genes: CP965_06405 (A0A4Q1B049)
  5-amino-1-(5-phospho-D-ribosyl)imidazole-4-carboxylate + L-aspartate + ATP = (2S)-2-[5-amino-1-(5-phospho-beta-D-ribosyl)imidazole-4-carboxamido]succinate + ADP + phosphate + 2 H(+) [RHEA:22628]
Step 2 of 2: adenylosuccinate lyase (EC 4.3.2.2). Genes: CP965_09175 (A0A4Q1B289)
  (2S)-2-[5-amino-1-(5-phospho-beta-D-ribosyl)imidazole-4-carboxamido]succinate = 5-amino-1-(5-phospho-beta-D-ribosyl)imidazole-4-carboxamide + fumarate [RHEA:23920]
  N(6)-(1,2-dicarboxyethyl)-AMP = fumarate + AMP [RHEA:16853]

Sub-pathway: formate from 10-formyl-5,6,7,8-tetrahydrofolate
Step 1 of 1: formyltetrahydrofolate deformylase (EC 3.5.1.10). Genes: purU (CP965_02710, A0A4Q1B5G7)
  (6R)-10-formyltetrahydrofolate + H2O = (6S)-5,6,7,8-tetrahydrofolate + formate + H(+) [RHEA:19833]

Pathway: IMP biosynthesis via de novo pathway (purine metabolism) in Halarcobacter mediterraneus.
